# Lysine biosynthesis - Desulfovibrio fairfieldensis
KEGG pathway dfi00300
Organism: Desulfovibrio fairfieldensis (Prokaryotes > Bacteria > Thermodesulfobacteriota > Desulfovibrio)
The steps and any description are KEGG's general ones. This genome's genes are matched to them by orthology.
Class: Metabolism > Amino acid metabolism

Lysine biosynthesis, DAP aminotransferase pathway, aspartate => lysine (module M00527, complete in this genome):
1) L-Aspartate => 4-Phospho-L-aspartate. ATP + L-Aspartate <=> ADP + 4-Phospho-L-aspartate (R00480, EC 2.7.2.4). Catalysed by aspartate kinase: AXF13_06065.
2) 4-Phospho-L-aspartate => L-Aspartate 4-semialdehyde. L-Aspartate 4-semialdehyde + Orthophosphate + NADP+ <=> 4-Phospho-L-aspartate + NADPH + H+ (R02291, EC 1.2.1.11). Catalysed by aspartate-semialdehyde dehydrogenase: AXF13_12750.
3) L-Aspartate 4-semialdehyde => (2S,4S)-4-Hydroxy-2,3,4,5-tetrahydrodipicolinate. L-Aspartate 4-semialdehyde + Pyruvate <=> (2S,4S)-4-Hydroxy-2,3,4,5-tetrahydrodipicolinate + H2O (R10147, EC 4.3.3.7). Catalysed by 4-hydroxy-tetrahydrodipicolinate synthase: AXF13_02290.
4) (2S,4S)-4-Hydroxy-2,3,4,5-tetrahydrodipicolinate => 2,3,4,5-Tetrahydrodipicolinate. 2,3,4,5-Tetrahydrodipicolinate + NAD+ + H2O <=> (2S,4S)-4-Hydroxy-2,3,4,5-tetrahydrodipicolinate + NADH + H+ (R04198, EC 1.17.1.8). Catalysed by 4-hydroxy-tetrahydrodipicolinate reductase: AXF13_05570. Alternatively: 2,3,4,5-Tetrahydrodipicolinate + NADP+ + H2O <=> (2S,4S)-4-Hydroxy-2,3,4,5-tetrahydrodipicolinate + NADPH + H+ (R04199, EC 1.17.1.8). Catalysed by 4-hydroxy-tetrahydrodipicolinate reductase: AXF13_05570.
5) 2,3,4,5-Tetrahydrodipicolinate <=> LL-2,6-Diaminoheptanedioate. LL-2,6-Diaminoheptanedioate + 2-Oxoglutarate <=> 2,3,4,5-Tetrahydrodipicolinate + L-Glutamate + H2O (R07613, EC 2.6.1.83). Catalysed by LL-diaminopimelate aminotransferase: AXF13_04210.
6) LL-2,6-Diaminoheptanedioate <=> meso-2,6-Diaminoheptanedioate (R02735, EC 5.1.1.7). Catalysed by diaminopimelate epimerase: AXF13_04205.
7) meso-2,6-Diaminoheptanedioate => L-Lysine. meso-2,6-Diaminoheptanedioate <=> L-Lysine + CO2 (R00451, EC 4.1.1.20). Catalysed by diaminopimelate decarboxylase: AXF13_05000.

Lysine biosynthesis, succinyl-DAP pathway, aspartate => lysine (module M00016, partly present):
1) L-Aspartate => 4-Phospho-L-aspartate. Reaction R00480 (AXF13_06065), as in step 1 of module M00527.
2) 4-Phospho-L-aspartate => L-Aspartate 4-semialdehyde. Reaction R02291 (AXF13_12750), as in step 2 of module M00527.
3) L-Aspartate 4-semialdehyde => (2S,4S)-4-Hydroxy-2,3,4,5-tetrahydrodipicolinate. Reaction R10147 (AXF13_02290), as in step 3 of module M00527.
4) (2S,4S)-4-Hydroxy-2,3,4,5-tetrahydrodipicolinate => 2,3,4,5-Tetrahydrodipicolinate. Reaction R04198 (AXF13_05570), as in step 4 of module M00527. Alternatively: Reaction R04199 (AXF13_05570), as in step 4 of module M00527.
5) 2,3,4,5-Tetrahydrodipicolinate => N-Succinyl-2-L-amino-6-oxoheptanedioate. Reaction R04365. No gene is listed for this step.
6) N-Succinyl-2-L-amino-6-oxoheptanedioate <=> N-Succinyl-LL-2,6-diaminoheptanedioate. N-Succinyl-LL-2,6-diaminoheptanedioate + 2-Oxoglutarate <=> N-Succinyl-2-L-amino-6-oxoheptanedioate + L-Glutamate (R04475, EC 2.6.1.17). Catalysed by acetylornithine/N-succinyldiaminopimelate aminotransferase: AXF13_11000.
7) N-Succinyl-LL-2,6-diaminoheptanedioate => LL-2,6-Diaminoheptanedioate. N-Succinyl-LL-2,6-diaminoheptanedioate + H2O <=> Succinate + LL-2,6-Diaminoheptanedioate (R02734, EC 3.5.1.18). Catalysed by succinyl-diaminopimelate desuccinylase: AXF13_02335.
8) LL-2,6-Diaminoheptanedioate <=> meso-2,6-Diaminoheptanedioate. Reaction R02735 (AXF13_04205), as in step 6 of module M00527.
9) meso-2,6-Diaminoheptanedioate => L-Lysine. Reaction R00451 (AXF13_05000), as in step 7 of module M00527.

Further reactions:
- meso-2,6-Diaminoheptanedioate => UDP-N-acetylmuramoyl-L-alanyl-gamma-D-glutamyl-meso-2,6-diaminopimelate. ATP + UDP-N-acetylmuramoyl-L-alanyl-D-glutamate + meso-2,6-Diaminoheptanedioate <=> ADP + Orthophosphate + UDP-N-acetylmuramoyl-L-alanyl-gamma-D-glutamyl-meso-2,6-diaminopimelate (R02788, EC 6.3.2.13). Catalysed by UDP-N-acetylmuramoyl-L-alanyl-D-glutamate--2,6-diaminopimelate ligase: AXF13_07335.
- UDP-N-acetylmuramoyl-L-alanyl-gamma-D-glutamyl-meso-2,6-diaminopimelate => UDP-N-acetylmuramoyl-L-alanyl-D-glutamyl-6-carboxy-L-lysyl-D-alanyl-D-alanine. ATP + UDP-N-acetylmuramoyl-L-alanyl-gamma-D-glutamyl-meso-2,6-diaminopimelate + D-Alanyl-D-alanine <=> ADP + Orthophosphate + UDP-N-acetylmuramoyl-L-alanyl-D-glutamyl-6-carboxy-L-lysyl-D-alanyl-D-alanine (R04617, EC 6.3.2.10). Catalysed by UDP-N-acetylmuramoyl-tripeptide--D-alanyl-D-alanine ligase: AXF13_07330.
- L-Homoserine <=> L-Aspartate 4-semialdehyde. L-Homoserine + NAD+ <=> L-Aspartate 4-semialdehyde + NADH + H+ (R01773, EC 1.1.1.3). Catalysed by homoserine dehydrogenase: AXF13_13025.
- L-Homoserine <=> L-Aspartate 4-semialdehyde. L-Homoserine + NADP+ <=> L-Aspartate 4-semialdehyde + NADPH + H+ (R01775, EC 1.1.1.3). Catalysed by homoserine dehydrogenase: AXF13_13025.

Modules complete in this genome:
- Lysine biosynthesis, DAP aminotransferase pathway, aspartate => lysine (M00527)
